RNA polymerase - Rhododendron vialii
KEGG pathway rvl03020
Organism: Rhododendron vialii (Eukaryotes > Plants > Eudicots > Heath family)
The steps and any description are KEGG's general ones. This genome's genes are matched to them by orthology.
Class: Genetic Information Processing > Transcription

[Genes]
  131314560: DNA-directed RNA polymerase II subunit RPB2 [K03010; EC 2.7.7.6]
  131330226: DNA-directed RNA polymerase II subunit RPB2-like isoform X1 [K03010; EC 2.7.7.6]
  131302523: DNA-directed RNA polymerase II subunit RPB1-like isoform X1 [K03006; EC 2.7.7.6]
  131334500: DNA-directed RNA polymerase II subunit RPB1 [K03006; EC 2.7.7.6]
  131308757: DNA-directed RNA polymerases II, IV and V subunit 3-like [K03011]
  131326800: DNA-directed RNA polymerases II, IV and V subunit 3-like [K03011]
  131334332: DNA-directed RNA polymerases II, IV and V subunit 11 [K03008]
  131313355: DNA-directed RNA polymerases IV and V subunit 4-like isoform X1 [K03012]
  131316861: DNA-directed RNA polymerase II subunit 4 [K03012]
  131335452: DNA-directed RNA polymerases IV and V subunit 4-like isoform X1 [K03012]
  131302425: DNA-directed RNA polymerase II subunit RPB7 isoform X1 [K03015]
  131316799: DNA-directed RNA polymerase II subunit RPB7-like [K03015]
  131315928: DNA-directed RNA polymerases II, IV and V subunit 9A [K03017]
  131306394: DNA-directed RNA polymerase III subunit 2 [K03021; EC 2.7.7.6]
  131320802: DNA-directed RNA polymerase III subunit 1 isoform X1 [K03018; EC 2.7.7.6]
  131314383: uncharacterized protein LOC131314383 [K03020]
  131323119: uncharacterized protein LOC131323119 isoform X1 [K03027]
  131300234: uncharacterized protein LOC131300234 [K03023]
  131313099: uncharacterized protein LOC131313099 [K03026]
  131319488: uncharacterized protein LOC131319488 isoform X1 [K03026]
  131320034: uncharacterized protein LOC131320034 [K03026]
  131320737: uncharacterized protein LOC131320737 [K14721]
  131321021: uncharacterized protein LOC131321021 [K14721]
  131308003: uncharacterized protein LOC131308003 [K03025]
  131325207: uncharacterized protein LOC131325207 isoform X1 [K03025]
  131312800: uncharacterized protein LOC131312800 isoform X1 [K03024]
  131314405: uncharacterized protein LOC131314405 isoform X1 [K03022]
  131324006: uncharacterized protein LOC131324006 [K25304]
  131332633: uncharacterized protein LOC131332633 [K25304]
  131307343: uncharacterized protein LOC131307343 [K03019]
  131334545: uncharacterized protein LOC131334545 [K03019]
  131334791: DNA-directed RNA polymerase I subunit 2 [K03002; EC 2.7.7.6]
  131320812: DNA-directed RNA polymerase I subunit 1 [K02999; EC 2.7.7.6]
  131310370: uncharacterized protein LOC131310370 isoform X1 [K03000]
  131316735: uncharacterized protein LOC131316735 [K03000]
  131334476: uncharacterized protein LOC131334476 [K03000]
  131303996: DNA-directed RNA polymerase I subunit rpa49-like [K03005]
  131335774: DNA-directed RNA polymerase I subunit rpa49-like [K03005]
  131306465: DNA-directed RNA polymerases II and IV subunit 5A-like [K03013]
  131310167: DNA-directed RNA polymerases II and IV subunit 5A [K03013]
  131318632: DNA-directed RNA polymerase V subunit 5A [K03013]
  131320774: DNA-directed RNA polymerases IV and V subunit 5B-like [K03013]
  131299879: DNA-directed RNA polymerases II and V subunit 6B-like [K03014]
  131318860: DNA-directed RNA polymerases II and V subunit 6B-like isoform X1 [K03014]
  131325410: DNA-directed RNA polymerases II and V subunit 6B-like [K03014]
  131312820: DNA-directed RNA polymerases II, IV and V subunit 8B-like [K03016]
  131334204: DNA-directed RNA polymerases II and V subunit 8A-like [K03016]
  131323468: DNA-directed RNA polymerases II, IV and V subunit 12 [K03009]
  131329538: DNA-directed RNA polymerases II, IV and V subunit 12-like [K03009]
  131314937: DNA-directed RNA polymerase subunit 10-like protein [K03007]
  131319993: DNA-directed RNA polymerase subunit 10-like protein [K03007]
  131331837: DNA-directed RNA polymerase IV subunit 1 isoform X1 [K16250; EC 2.7.7.6]
  131312117: DNA-directed RNA polymerase V subunit 1 [K16251; EC 2.7.7.6]
  131317810: DNA-directed RNA polymerases IV and V subunit 2 [K16252; EC 2.7.7.6]
  131323990: DNA-directed RNA polymerase V subunit 7-like [K16253]
  131324180: DNA-directed RNA polymerase V subunit 7-like [K16253]
  131324185: DNA-directed RNA polymerase V subunit 7-like [K16253]
